A KEGG organism pathway
Organism: Tahibacter amnicola (Prokaryotes > Bacteria > other Gammaproteobacteria > Tahibacter)
Genes are placed on KEGG's reference pathway by orthology. The organism may not use every step.

Interactions and regulation (reference wiring, genes placed by orthology):
- Key: -> activation, -| inhibition, => induced expression, =| repressed expression, --- binding, -+- dissociation, ..> indirect effect, -/- lost interaction, ... state change.
- N4264_18100 [cheA] -> cheB/N4264_04515 [cheBR] (phosphorylation)
- cheB/N4264_04515 [cheBR] -> N4264_05685 [mcp] (demethylation, inhibition)
- N4264_05685 [mcp] -> the complex of N4264_18110 [cheW]/N4264_18120 [cheW] + N4264_18100 [cheA]
- N4264_18115 [cheR]/N4264_04515 [cheBR] -> N4264_05685 [mcp] (methylation, inhibition)

Genes:
- N4264_05685: methyl-accepting chemotaxis protein [K03406]
- N4264_18100: response regulator [K03407; EC 2.7.13.3]
- N4264_18110: chemotaxis protein CheW [K03408]
- N4264_18120: chemotaxis protein CheW [K03408]
- cheB (N4264_18095): chemotaxis-specific protein-glutamate methyltransferase CheB [K03412; EC 3.1.1.61, 3.5.1.44]
- N4264_04515: PAS domain-containing protein [K13924; EC 2.1.1.80, 3.1.1.61]
- N4264_18115: methyltransferase domain-containing protein [K00575; EC 2.1.1.80]

Name of this pathway: Bacterial chemotaxis - Tahibacter amnicola
KEGG pathway tamn02030
Class: Cellular Processes > Cell motility
